D-glucarate degradation in Streptomyces sedi

Class: Carbohydrate acid metabolism. Proteins placed by automatic annotation (unreviewed entries).

Sub-pathway: 2,5-dioxopentanoate from D-glucarate
Step 2 of 2: 5-dehydro-4-deoxyglucarate dehydratase (EC 4.2.1.41). Genes: FH715_15030 (A0A5C4V0H8)
  5-dehydro-4-deoxy-D-glucarate + H(+) = 2,5-dioxopentanoate + CO2 + H2O [RHEA:24608]
